Protein translocation > nucleus > nucleocytoplasmic transport > cargo receptor activities > export karyopherin (XPO7)
Arabidopsis thaliana, MapMan bin assignment (PLAZA 5.0)

Identifier: 23.5.1.2.14
Parent bin: Protein translocation > nucleus > nucleocytoplasmic transport > cargo receptor activities

Genes assigned to this bin (1):
- AT5G06120 (ARM repeat superfamily protein)
